MapMan bin: Nutrient uptake > metal homeostasis > copper > regulation
Species: Brassica rapa
Database: MapMan bin assignment (PLAZA 5.0)
Identifier: 25.4.3.1
Parent bin: Nutrient uptake > metal homeostasis > copper
Child terms with annotated genes: Nutrient uptake > metal homeostasis > copper > regulation > copper homeostasis regulator (SPL7) (2); Nutrient uptake > metal homeostasis > copper > regulation > copper homeostasis co-regulator (KIN17) (2); Nutrient uptake > metal homeostasis > copper > regulation > bHLH-Ib-class iron/copper homeostasis regulator (16)

Nutrient uptake > metal homeostasis > copper > regulation > copper homeostasis regulator (SPL7) (2):
BraA02t05471Z BraA10t44145Z

Nutrient uptake > metal homeostasis > copper > regulation > copper homeostasis co-regulator (KIN17) (2):
BraA05t20642Z, BraA08t32123Z

Nutrient uptake > metal homeostasis > copper > regulation > bHLH-Ib-class iron/copper homeostasis regulator (16):
- BraA02t06771Z
- BraA09t40440Z
- BraA07t29983Z
- BraA07t28661Z
- BraA04t18601Z
- BraA09t40442Z
- BraA03t09530Z
- BraA04t16068Z
- BraA07t29982Z
- BraA04t16063Z
- BraA07t31316Z
- BraA07t28662Z
- BraA09t40441Z
- BraA04t16069Z
- BraA04t16070Z
- BraA05t19212Z
